FoF1-type ATP synthase in Basfia succiniciproducens JF4016

Genome GCF_011455875.1 (Gammaproteobacteria); 9 of 12 orthologous groups present.

- AtpA, FoF1-type ATP synthase, alpha subunit (COG0056; EC 7.1.2.2): A4G13_RS08665 (WP_011201493.1, 513 aa)
- AtpD, FoF1-type ATP synthase, beta subunit (COG0055; EC 7.1.2.2): A4G13_RS08675 (WP_011201491.1, 458 aa)
- AtpG, FoF1-type ATP synthase, gamma subunit (COG0224; EC 7.1.2.2): A4G13_RS08670 (WP_011201492.1, 289 aa)
- AtpH, FoF1-type ATP synthase, delta subunit (COG0712; EC 7.1.2.2): A4G13_RS08660 (WP_011201494.1, 181 aa)
- AtpC, FoF1-type ATP synthase, epsilon subunit (COG0355; EC 7.1.2.2): A4G13_RS08680 (WP_090656077.1, 142 aa)
- AtpB, FoF1-type ATP synthase, membrane subunit a (COG0356; EC 7.1.2.2): A4G13_RS08645 (WP_011201497.1, 262 aa)
- AtpF, FoF1-type ATP synthase, membrane subunit b or b' (COG0711; EC 7.1.2.2): A4G13_RS08655 (WP_090656081.1, 156 aa)
- AtpE, FoF1-type ATP synthase, membrane subunit c/Archaeal/vacuolar-type H+-ATPase, subunit K (COG0636; EC 7.1.2.2): A4G13_RS08650 (WP_011201496.1, 84 aa)
- AtpI, FoF1-type ATP synthase accessory protein AtpI (COG3312; EC 7.1.2.2): A4G13_RS08640 (WP_041640290.1, 127 aa)
Not found in this genome: AtpZ (COG5336), Atp1 (COG5756), AtpR (COG5757)
